Pathway: Selenocompound metabolism - Candidatus Woesearchaeota archaeon NC_groundwater_85_Ag_S-0.1um_31_13
KEGG pathway war00450
Organism: Candidatus Woesearchaeota archaeon NC_groundwater_85_Ag_S-0.1um_31_13 (Prokaryotes > Archaea > Woesearchaeota > unclassified Woesearchaeota)
Genes are placed on KEGG's reference pathway by orthology. The organism may not use every step.
Only part of this genome's gene assignments is listed here.
Class: Metabolism > Metabolism of other amino acids

## Reactions
  L-Selenomethionine => Selenomethionyl-tRNA(Met). ATP + L-Selenomethionine + tRNA(Met) <=> AMP + Diphosphate + Selenomethionyl-tRNA(Met) (R04773, EC 6.1.1.10). Catalysed by methionyl-tRNA synthetase: metG (HYS32_02060).
  Selenite => Hydrogen selenide. Hydrogen selenide + 3 NADP+ + 3 H2O <=> Selenite + 3 NADPH + 5 H+ (R03596, EC 1.8.1.9). Catalysed by thioredoxin reductase (NADPH): trxB (HYS32_00675).
  Methylselenic acid => Methaneselenol. 2 NADPH + 2 H+ + Methylselenic acid <=> 2 NADP+ + 2 H2O + Methaneselenol (R09372, EC 1.8.1.9). Catalysed by thioredoxin reductase (NADPH): trxB.
